Regulon: AA39G00776 targets
Species: Aethionema arabicum
Database: PlantRegMap
Method: promoter motif matches that lie in conserved elements or pass the FunTFBS conservation filter

Targets with a functional binding site (FunTFBS) (26):
AA40G00527, AA1026G00001, AA61G00263, AA61G00053, AA12G00057, AA14G00067, AA3G00198, AA33G00283, AA32G00459, AA29G00173, AA5G00253, AA54G00309, AA93G00182, AA30G00215, AA25G00163, AA26G00026, AA87G00059, AA32G00107, AA32G00454, AA10G00483, AA10G00406, AA39G00728, AA17G00053, AA8G00187, AA31G00176,
AA55G00047

Targets with a motif in a conserved element (153):
AA102G00244 AA103G00008 AA10G00057 AA10G00088 AA10G00149 AA10G00176 AA10G00361 AA10G00396 AA10G00397 AA118G00073 AA11G00052 AA123G00016 AA123G00078 AA124G00011 AA12G00141 AA12G00169 AA12G00212 AA152G00001 AA15G00018 AA15G00049 AA15G00261 AA15G00264 AA16G00115 AA17G00145 AA18G00182
AA19G00076 AA19G00102 AA19G00140 AA19G00217 AA19G00281 AA19G00390 AA19G00391 AA19G00392 AA19G00393 AA19G00394 AA19G00395 AA19G00396 AA19G00397 AA19G00398 AA19G00399 AA19G00400 AA19G00401 AA21G00226 AA21G00256 AA21G00289 AA21G00531 AA23G00085 AA26G00073 AA26G00219 AA26G00221
AA26G00241 AA26G00290 AA26G00292 AA26G00293 AA26G00316 AA26G00536 AA26G00621 AA26G00784 AA29G00268 AA29G00317 AA30G00133 AA30G00208 AA30G00380 AA31G00088 AA31G00119 AA31G00469 AA31G00572 AA31G00651 AA31G00697 AA31G00732 AA31G00733 AA31G00760 AA31G00826 AA32G00078 AA32G00211
AA32G00244 AA32G00347 AA32G00441 AA32G00457 AA32G00476 AA32G00586 AA32G00617 AA32G00648 AA32G00857 AA32G00884 AA32G00925 AA32G01135 AA33G00144 AA35G00038 AA36G00036 AA39G00099 AA39G00123 AA39G00271 AA39G00314 AA39G00394 AA39G00406 AA3G00218 AA40G00254 AA40G00352 AA412G00001
AA441G00002 AA44G00340 AA44G00504 AA44G00580 AA44G00602 AA44G00732 AA46G00075 AA4G00044 AA4G00075 AA4G00167 AA4G00202 AA4G00321 AA53G00335 AA53G00925 AA53G01016 AA53G01052 AA53G01178 AA53G01248 AA54G00018 AA54G00021 AA54G00024 AA54G00036 AA54G00330 AA55G00064 AA56G00014
AA56G00025 AA57G00145 AA57G00188 AA57G00390 AA5G00051 AA5G00065 AA60G00279 AA61G00437 AA65G00032 AA65G00047 AA65G00048 AA65G00252 AA65G00264 AA719G00001 AA74G00010 AA83G00009 AA84G00012 AA87G00091 AA87G00319 AA87G00382 AA8G00033 AA8G00152 AA8G00181 AA93G00222 AA98G00003
AA9G00054 AA9G00099 AA9G00186
